AGORA2 Fusicatenibacter saccharivorans ERR1022307: Lysine metabolism
Organism: Fusicatenibacter saccharivorans ERR1022307
6 reactions and 5 genes.

1. L,L-diaminopimelate aminotransferase, EC 2.6.1.83
   LL-2,6-Diaminoheptanedioate + 2-Oxoglutarate ⇌ L-glutamate + H2O + H+ + 2,3,4,5-Tetrahydrodipicolinate  (cytosol)
   Genes: ERR1022307.contigs.RAST.CDS.467

2. succinyldiaminopimelate transaminase, EC 2.6.1.17
   2-Oxoglutarate + N-Succinyl-LL-2,6-diaminoheptanedioate ⇌ L-glutamate + N-Succinyl-2-L-amino-6-oxoheptanedioate  (cytosol)
   Genes: ERR1022307.contigs.RAST.CDS.3420

3. diaminopimelate epimerase, EC 5.1.1.7
   LL-2,6-Diaminoheptanedioate ⇌ meso-2,6-Diaminoheptanedioate  (cytosol)
   Genes: ERR1022307.contigs.RAST.CDS.903

4. diaminopimelate decarboxylase, EC 4.1.1.20
   meso-2,6-Diaminoheptanedioate + H+ → CO2 + L-lysine  (cytosol)
   Genes: ERR1022307.contigs.RAST.CDS.520

5. lysine decarboxylase, EC 4.1.1.18
   H+ + L-lysine → 1,5-Diaminopentane + CO2  (cytosol)
   Genes: ERR1022307.contigs.RAST.CDS.2289

6. L-2-Amino-6-oxopimelate conversion to 2,3,4,5-Tetrahydrodipicolinate (spontaneous)
   L-2-Amino-6-oxopimelate → H2O + H+ + 2,3,4,5-Tetrahydrodipicolinate  (cytosol)